EMBL GEMs Treponema brennaborense DSM 12168: Valine, leucine, and isoleucine metabolism
Organism: Treponema brennaborense DSM 12168
15 reactions and 13 genes.
The model file names no subsystems; reactions are grouped by the subsystem or pathway that their identifiers have in BiGG, VMH, KEGG or MetaCyc, so a group may be only a fragment of its pathway.

1. Dihydroxy-acid dehydratase (2,3-dihydroxy-3-methylbutanoate), EC 4.2.1.9
   (R)-2,3-Dihydroxy-3-methylbutanoate => 3-Methyl-2-oxobutanoate + H2O  (cytosol)
   Genes: WP_013757913.1

2. 2-isopropylmalate synthase, EC 2.3.3.13
   3-Methyl-2-oxobutanoate + Acetyl-CoA + H2O => 3-Carboxy-3-hydroxy-4-methylpentanoate + CoA + H+  (cytosol)
   Genes: WP_013757991.1 or WP_013758605.1

3. 2-isopropylmalate hydratase, EC 4.2.1.33
   2-Isopropylmaleate + H2O <=> 3-Carboxy-3-hydroxy-4-methylpentanoate  (cytosol)
   Genes: WP_013758526.1 and WP_013758527.1

4. Valine transaminase, EC 2.6.1.6
   2-Oxoglutarate + L-Valine <=> 3-Methyl-2-oxobutanoate + L-Glutamate  (cytosol)
   Genes: WP_013758018.1

5. Valine-pyruvate aminotransferase, EC 2.6.1.66
   3-Methyl-2-oxobutanoate + L-Alanine => Pyruvate + L-Valine  (cytosol)
   Genes: WP_013759026.1

6. 2-aceto-2-hydroxybutanoate synthase, EC 2.2.1.6
   2-Oxobutanoate + H+ + Pyruvate => (S)-2-Aceto-2-hydroxybutanoate + CO2  (cytosol)
   Genes: (WP_013757832.1 and WP_013757914.1) or (WP_013757914.1 and WP_013758416.1) or (WP_013757966.1 and WP_013758416.1)

7. Ketol-acid reductoisomerase (2-Acetolactate), EC 1.1.1.86
   (S)-2-Aceto-2-hydroxybutanoate + H+ + NADPH <=> (R)-2,3-Dihydroxy-3-methylpentanoate + NADP+  (cytosol)
   Genes: WP_013759021.1

8. Dihydroxy-acid dehydratase (2,3-dihydroxy-3-methylpentanoate), EC 4.2.1.9
   (R)-2,3-Dihydroxy-3-methylpentanoate => (S)-3-Methyl-2-oxopentanoate + H2O  (cytosol)
   Genes: WP_013757913.1

9. Isoleucine transaminase, EC 2.6.1.42
   2-Oxoglutarate + L-Isoleucine <=> (S)-3-Methyl-2-oxopentanoate + L-Glutamate  (cytosol)
   Genes: WP_013758018.1

10. Leucine transaminase, EC 2.6.1.67
   2-Oxoglutarate + L-Leucine <=> 4-Methyl-2-oxopentanoate + L-Glutamate  (cytosol)
   Genes: WP_013758018.1

11. Acetolactate synthase, EC 2.2.1.6
   H+ + 2 Pyruvate => (S)-2-Acetolactate + CO2  (cytosol)
   Genes: WP_013757914.1 or WP_013757966.1 or (WP_013757832.1 and WP_013757914.1) or (WP_013757914.1 and WP_013758416.1)

12. Ketol-acid reductoisomerase (2,3-dihydroxy-3-methylbutanoate), EC 1.1.1.86
   (R)-2,3-Dihydroxy-3-methylbutanoate + NADP+ <=> (S)-2-Acetolactate + H+ + NADPH  (cytosol)
   Genes: WP_013759021.1

13. 3-isopropylmalate dehydrogenase, EC 1.1.1.85
   3-Carboxy-2-hydroxy-4-methylpentanoate + NAD+ => 3-Carboxy-4-methyl-2-oxopentanoate + H+ + NADH  (cytosol)
   Genes: WP_013759163.1

14. 2-Oxo-4-methyl-3-carboxypentanoate decarboxylation, EC 1.1.1.85
   3-Carboxy-4-methyl-2-oxopentanoate + H+ => 4-Methyl-2-oxopentanoate + CO2  (cytosol)
   Genes: none (spontaneous)

15. 3-isopropylmalate dehydratase, EC 4.2.1.33
   3-Carboxy-2-hydroxy-4-methylpentanoate <=> 2-Isopropylmaleate + H2O  (cytosol)
   Genes: WP_013758526.1 and WP_013758527.1